Organism: Eucalyptus grandis
Source: MapMan bin assignment (MapMan 3, Phytozome 201)

Genes assigned to this bin (1):
- 5-alpha-cholestane

MapMan bin: lipid metabolism > 'exotics' (steroids, squalene etc)
Identifier: 11.8.1012
Parent bin: lipid metabolism > 'exotics'(steroids, squalene etc)
